# Ribosome - Mycoplasmopsis canis PG 14
KEGG pathway mck03010
Organism: Mycoplasmopsis canis PG 14 (Prokaryotes > Bacteria > Mycoplasmatota > Mycoplasmopsis)
Derived from the reference map by orthology, which does not show that the pathway is active here.
Class: Genetic Information Processing > Translation

Genes
* AXW82_00190: 16S ribosomal RNA [K01977]
* AXW82_01530: 16S ribosomal RNA [K01977]
* AXW82_02600: 16S ribosomal RNA [K01977]
* AXW82_00195: 23S ribosomal RNA [K01980]
* AXW82_01525: 23S ribosomal RNA [K01980]
* AXW82_02595: 23S ribosomal RNA [K01980]
* rrf (AXW82_02285): 5S ribosomal RNA [K01985]
* rrf (AXW82_03430): 5S ribosomal RNA [K01985]
* AXW82_00820: 30S ribosomal protein S2 [K02967]
* AXW82_02785: 30S ribosomal protein S3 [K02982]
* AXW82_00200: 30S ribosomal protein S4 [K02986]
* AXW82_02730: 30S ribosomal protein S5 [K02988]
* AXW82_01920: 30S ribosomal protein S6 [K02990]
* AXW82_03345: 30S ribosomal protein S7 [K02992]
* AXW82_02745: 30S ribosomal protein S8 [K02994]
* AXW82_03105: 30S ribosomal protein S9 [K02996]
* AXW82_02820: 30S ribosomal protein S10 [K02946]
* AXW82_02550: 30S ribosomal protein S11 [K02948]
* AXW82_03340: 30S ribosomal protein S12 [K02950]
* AXW82_02555: 30S ribosomal protein S13 [K02952]
* rpsN (AXW82_02750): 30S ribosomal protein S14 [K02954]
* AXW82_02630: 30S ribosomal protein S15 [K02956]
* AXW82_00020: 30S ribosomal protein S16 [K02959]
* AXW82_02770: 30S ribosomal protein S17 [K02961]
* AXW82_01910: 30S ribosomal protein S18 [K02963]
* AXW82_02795: 30S ribosomal protein S19 [K02965]
* AXW82_02125: 30S ribosomal protein S20 [K02968]
* AXW82_00955: 50S ribosomal protein L1 [K02863]
* rplB (AXW82_02800): 50S ribosomal protein L2 [K02886]
* AXW82_02815: 50S ribosomal protein L3 [K02906]
* AXW82_02810: 50S ribosomal protein L4 [K02926]
* AXW82_02755: 50S ribosomal protein L5 [K02931]
* AXW82_02740: 50S ribosomal protein L6 [K02933]
* AXW82_01195: 50S ribosomal protein L9 [K02939]
* AXW82_02200: 50S ribosomal protein L10 [K02864]
* AXW82_00960: 50S ribosomal protein L11 [K02867]
* rplL (AXW82_02195): 50S ribosomal protein L7/L12 [K02935]
* AXW82_03110: 50S ribosomal protein L13 [K02871]
* AXW82_02765: 50S ribosomal protein L14 [K02874]
* AXW82_02725: 50S ribosomal protein L15 [K02876]
* AXW82_02780: 50S ribosomal protein L16 [K02878]
* AXW82_02540: 50S ribosomal protein L17 [K02879]
* AXW82_02735: 50S ribosomal protein L18 [K02881]
* AXW82_00030: 50S ribosomal protein L19 [K02884]
* AXW82_03040: 50S ribosomal protein L20 [K02887]
* AXW82_00270: 50S ribosomal protein L21 [K02888]
* AXW82_02790: 50S ribosomal protein L22 [K02890]
* rplW (AXW82_02805): 50S ribosomal protein L23 [K02892]
* AXW82_02760: 50S ribosomal protein L24 [K02895]
* AXW82_00275: 50S ribosomal protein L27 [K02899]
* AXW82_02625: 50S ribosomal protein L28 [K02902]
* rpmC (AXW82_02775): 50S ribosomal protein L29 [K02904]
* AXW82_00205: 50S ribosomal protein L31 [K02909]
* AXW82_01685: 50S ribosomal protein L32 [K02911]
* AXW82_03145: 50S ribosomal protein L33 [K02913]
* AXW82_03450: 50S ribosomal protein L34 [K02914]
* AXW82_03035: 50S ribosomal protein L35 [K02916]
* rpmJ (AXW82_02560): 50S ribosomal protein L36 [K02919]
